Cardiolipin biosynthesis

Organism: Papaver somniferum
Source: Plant Reactome R-PSO-1119260; GO: cardiolipin biosynthetic process (GO:0032049)

Inferred computationally, by protein orthology, from the curated rice pathway; names of forms and residue numbers follow that pathway's proteins.

Parent pathway: Fatty acid and lipid metabolism

Steps in order:

1. CDP-DAG synthesis
Inputs: CTP [cytosol] + PA [cytosol]
Outputs: CDP-DAG [endoplasmic reticulum membrane] + PPi [cytosol]
Catalysed by: LOC113302987 [endoplasmic reticulum membrane], phosphatidate cytidylyltransferase activity (EC 2.7.7.41)
Where:
  PA = phosphatidate(2-)
  CDP-DAG = CDP-diacylglycerol(2-)
Follows, from another pathway: Synthesis of phosphatidic acid (in Phospholipid biosynthesis I)
Leads to: step 2

2. CDP-diacylglycerol+glycerol-3-phosphate-->phosphatidylglycerol phosphate+CMP
Inputs: CDP-DAG [mitochondrial inner membrane] + G3P [mitochondrial matrix]
Outputs: CMP [mitochondrial matrix] + Phosphatidylglycerol phosphate [mitochondrial inner membrane]
Catalysed by: Homologues of CDP-diacylglycerol-glycerol-3-phosphate 3-phosphatidyltransferase [mitochondrial inner membrane], CDP-diacylglycerol-glycerol-3-phosphate 3-phosphatidyltransferase activity (EC 2.7.8.5)
Where:
  G3P = sn-glycerol 3-phosphate(2-)
  CMP = cytidine 5'-monophosphate(2-)
  Homologues of CDP-diacylglycerol-glycerol-3-phosphate 3-phosphatidyltransferase = any of LOC113318823, LOC113353767
Leads to: step 3

3. phosphatidylglycerol-phosphate+H2O-->phosphatidyl-glycerol+phosphate
Inputs: H2O [mitochondrial matrix] + Phosphatidylglycerol phosphate [mitochondrial inner membrane]
Outputs: Pi [mitochondrial matrix] + L-1-phosphatidyl-glycerol [mitochondrial inner membrane]
Catalysed by: Homologues of Phosphatidylglycerophosphatase [mitochondrial matrix], phosphatidylglycerophosphatase activity (EC 3.1.3.27)
Where:
  L-1-phosphatidyl-glycerol = an L-1-phosphatidyl-glycerol
  Homologues of Phosphatidylglycerophosphatase = any of Phosphatidylglycerophosphatase (LOC113291722), Phosphatidylglycerophosphatase (LOC113281160)
Leads to: step 4

4. phosphatidyl-glycerol+CDP-diacylglycerol-->Cardiolipin+CMP
Inputs: L-1-phosphatidyl-glycerol [mitochondrial inner membrane] + CDP-DAG [mitochondrial inner membrane]
Outputs: cardiolipin [mitochondrial inner membrane] + CMP [mitochondrial matrix]
Catalysed by: Homologues of cardiolipin synthase [mitochondrial inner membrane], cardiolipin synthase activity (EC 2.7.8)
Where:
  Homologues of cardiolipin synthase = any of LOC113325383, LOC113313808

Participating genes (7): LOC113281160, LOC113291722, LOC113302987, LOC113313808, LOC113318823, LOC113325383, LOC113353767